Organism: Malaciobacter halophilus. Proteins placed by automatic annotation (unreviewed entries).

Member: aconitate hydratase (EC 4.2.1.3); 2-methylisocitrate dehydratase (EC 4.2.1.99). Genes: CP960_13090 (A0A2N1IZI5)
  citrate = D-threo-isocitrate [RHEA:10336]
  (2S,3R)-3-hydroxybutane-1,2,3-tricarboxylate = 2-methyl-cis-aconitate + H2O [RHEA:17941]
Member: methylisocitrate lyase (EC 4.1.3.30). Genes: prpB (CP960_06595, A0A2N1J2X8)
  (2S,3R)-3-hydroxybutane-1,2,3-tricarboxylate = pyruvate + succinate [RHEA:16809]

Pathway: propanoate degradation (organic acid metabolism) in Malaciobacter halophilus.
